Organism: Solanum tuberosum
Source: MapMan bin assignment (PLAZA 5.0)

Genes assigned to this bin (1):
- LOC102598068 (TOM1-like protein 2)

MapMan bin: Vesicle trafficking > endocytic trafficking > ubiquitylated cargo adaptation > ubiquitin adaptor protein (TOL)
Identifier: 22.4.3.1
Parent bin: Vesicle trafficking > endocytic trafficking > ubiquitylated cargo adaptation
